Pyrimidine biosynthesis in Acetoanaerobium sticklandii DSM 519

Genome GCF_000196455.1 (Clostridia); 6 of 10 orthologous groups present.

- AllB, Dihydroorotase (COG0044; EC 3.5.2.3): CLOST_RS01530 (WP_049779740.1, 403 aa)
  (S)-dihydroorotate + H2O = N-carbamoyl-L-aspartate + H(+)
- PyrD, Dihydroorotate dehydrogenase (COG0167; EC 1.3.5.2): CLOST_RS01545 (WP_013360500.1, 311 aa)
  (S)-dihydroorotate + a quinone = orotate + a quinol
- PyrE, Orotate phosphoribosyltransferase (COG0461; EC 2.4.2.10): CLOST_RS01550 (WP_013360501.1, 184 aa)
  orotidine 5'-phosphate + diphosphate = orotate + 5-phospho-alpha-D-ribose 1-diphosphate
- PyrF, Orotidine-5'-phosphate decarboxylase (COG0284; EC 4.1.1.23): CLOST_RS01535 (WP_041487068.1, 280 aa)
  orotidine 5'-phosphate + H(+) = UMP + CO2
- Adk, Adenylate kinase (COG0563; EC 2.7.4.3): CLOST_RS10955 (WP_041487204.1, 216 aa)
  AMP + ATP = 2 ADP
- PyrH, Uridylate kinase (COG0528; EC 2.7.4.22): CLOST_RS08630 (WP_013361916.1, 237 aa)
  UMP + ATP = UDP + ADP
Not found in this genome: PyrB (COG0540), PyrC (COG0418), Ndk (COG0105), PyrG (COG0504)
